Organism: Ziziphus jujuba
Source: PlantRegMap
Method: promoter scan with the factor's binding motif, no further support

Genes with the motif in their promoter (756):
LOC107422694 LOC107426512 LOC107405559 LOC107424415 LOC107430153 LOC107417494 LOC107422271 LOC107407244 LOC107413481 LOC107406340 LOC107414285 LOC107429367 LOC107424568 LOC107421202 LOC107423317 LOC107404986 LOC107412458 LOC107416412 LOC107428126 LOC107433810 LOC107410451 LOC107418381 LOC107421648 LOC107428881 LOC107426336
LOC107416973 LOC107411010 LOC107417767 LOC107411322 LOC107415510 LOC107413041 LOC107430311 LOC107419370 LOC107435112 LOC107407957 LOC107431777 LOC107411247 LOC107431218 LOC107405163 LOC107418835 LOC107412080 LOC107415909 LOC107423933 LOC107435962 LOC107415009 LOC107421720 LOC107405141 LOC107405302 LOC107424458 LOC107425131
LOC107434699 LOC107421636 LOC107407885 LOC107412264 LOC107408316 LOC107419793 LOC107424150 LOC107428751 LOC107406334 LOC107419596 LOC107425444 LOC107422667 LOC107423023 LOC107409014 LOC107421804 LOC107404119 LOC107420981 LOC107423612 LOC107417488 LOC107433755 LOC107431853 LOC107427381 LOC107415023 LOC107431535 LOC107434752
LOC107423565 LOC107420231 LOC107424314 LOC107423496 LOC107416607 LOC107432466 LOC107417419 LOC107435918 LOC107422200 LOC107419601 LOC107426925 LOC107430878 LOC107433936 LOC107404172 LOC107405001 LOC107434449 LOC107404558 LOC107428524 LOC107420563 LOC107411729 LOC107407488 LOC107422556 LOC107418523 LOC107435619 LOC107418050
LOC107411928 TRNAH-GUG LOC107431691 LOC107414675 LOC107424349 LOC107418124 LOC107429096 LOC107412522 LOC107406607 LOC107414507 LOC107405671 LOC107423520 LOC107408580 LOC107411239 LOC107414167 LOC107411215 LOC107411938 LOC107431753 LOC107410004 LOC107408991 LOC107433346 LOC107407532 LOC107431943 LOC107404933 LOC107433256
LOC107415969 LOC107416969 LOC107407834 LOC107410606 LOC107404024 LOC107419923 LOC107407754 LOC107416084 LOC107414074 LOC107433169 LOC107414073 LOC107416153 LOC107410907 LOC107408053 LOC107419083 LOC107426668 LOC107404946 LOC107413043 LOC107416504 LOC107413929 LOC107404062 LOC107414578 LOC107433642 LOC107415032 LOC107414690
LOC107405494 LOC107416308 LOC107413899 LOC107411583 LOC107426866 LOC107425981 LOC107431842 LOC107405922 LOC107435377 LOC107403871 TRNAP-AGG TRNAQ-UUG LOC107430997 LOC107418448 LOC107422025 LOC107421308 LOC107418548 LOC107421486 LOC107411611 LOC107433358 LOC107421951 LOC107412465 LOC107411793 LOC107434702 LOC107405842
LOC107417744 LOC107422547 LOC107432044 LOC107409320 LOC107423464 LOC107424803 LOC107421716 LOC107434113 LOC107427003 LOC107412325 LOC107412006 LOC107417212 LOC107405903 LOC107411772 LOC107425784 LOC107421966 LOC107428135 LOC107413212 LOC107424870 LOC107417003 LOC107425419 LOC107409370 LOC107404287 LOC107424182 LOC107412035
LOC107404980 LOC107421457 LOC107404168 LOC107405871 LOC107421688 LOC107426899 LOC107406900 TRNAK-UUU LOC107424746 LOC107426689 LOC107430895 LOC107411487 LOC107416248 LOC107431786 LOC107403460 LOC107412113 LOC107425637 LOC107406537 LOC107412911 LOC107426959 LOC107416125 LOC107425831 LOC107433497 LOC107432527 LOC107409049
LOC107426661 LOC107425675 LOC107413369 LOC107410743 LOC107413261 LOC107429175 LOC107404459 LOC107413643 LOC107434221 LOC107415924 LOC107435902 LOC107423381 LOC107419557 LOC107405119 LOC107418750 LOC107411043 LOC107410420 LOC107418164 LOC107425375 LOC107407927 LOC107418376 LOC107411555 LOC107419088 LOC107429047 LOC107407430
LOC107410562 LOC107434787 LOC107418664 LOC107430263 LOC107423679 LOC107408278 LOC107429178 LOC107416745 LOC107407178 LOC107423190 LOC107430302 LOC107419407 LOC107423981 LOC107404800 LOC107434396 LOC107412409 LOC107405371 LOC107411135 LOC107415604 LOC107431819 LOC107411204 LOC107415881 LOC107423980 LOC107434760 LOC107422337
LOC107412136 LOC107411347 LOC107423867 LOC107432952 LOC107417485 LOC107419850 LOC107429034 LOC107405331 LOC107431621 LOC107423355 LOC107435638 LOC107416689 LOC107416883 LOC107405606 LOC107425918 LOC107419595 LOC107414987 LOC107419408 LOC107413473 LOC107409673 LOC107408020 LOC107420289 LOC107415659 LOC107412394 LOC107414888
LOC107428518 LOC107403258 LOC107415477 LOC107424118 LOC107434173 LOC107408579 LOC107415193 LOC107408389 LOC107426672 LOC107423172 LOC107412146 LOC107424164 LOC107404599 LOC107405810 LOC107415805 LOC107430906 LOC107417560 LOC107432142 LOC107405553 LOC107423717 LOC107407782 LOC107406715 LOC107417405 LOC107408665 LOC107412246
LOC107418812 LOC107413965 LOC107430966 LOC107414337 LOC107410046 LOC107428551 LOC107427990 LOC107404760 LOC107404157 LOC107405612 LOC107407221 LOC107408348 LOC107430416 LOC107407937 LOC107415868 LOC107419399 LOC107407068 LOC107434838 LOC107431654 LOC107417705 LOC107405732 LOC107423187 LOC107404364 LOC107406432 LOC107422168
LOC107404337 LOC107433744 LOC107431877 LOC107410540 LOC107423827 LOC107433168 LOC107411659 LOC107421337 LOC107410262 LOC107405641 LOC107414900 LOC107424227 LOC107423070 LOC107417926 LOC107418049 LOC107412771 LOC107428716 LOC107421406 LOC107423798 LOC107422813 LOC107431392 LOC107420249 LOC107405477 LOC107422250 LOC107406739
LOC107408026 LOC107433644 LOC107412609 TRNAR-CCG LOC107415355 LOC107429146 LOC107434917 LOC107417743 LOC107416300 LOC107432979 LOC107431816 LOC107420597 LOC107432477 LOC107434918 LOC107406641 LOC107432148 LOC107418126 LOC107416836 LOC107418573 LOC107417290 LOC107428483 LOC107418375 LOC107419507 LOC107432859 LOC107423989
LOC107425270 LOC107425286 LOC107422705 LOC107417089 LOC107412882 LOC107408554 LOC107415449 LOC107434533 LOC107414697 LOC107421730 LOC107435107 LOC107406290 LOC107414550 LOC107416624 LOC107428596 LOC107420097 LOC107433888 LOC107426914 LOC107419019 LOC107434992 LOC107422816 LOC107433809 LOC107429169 LOC107415869 LOC107407772
LOC107426478 LOC107429369 LOC107432479 LOC107420228 LOC107411735 LOC107414551 LOC107419693 LOC107434758 LOC107418763 LOC107407456 LOC107423516 LOC107406287 LOC107416294 LOC107408614 LOC107412929 LOC107404559 LOC107416005 LOC107421198 LOC107429170 LOC107415498 LOC107425265 LOC107406569 LOC107409659 LOC107418394 LOC107413637
LOC107426776 LOC107404073 LOC107404939 LOC107423714 LOC107424421 LOC107417739 LOC107426669 LOC107407376 LOC107432080 LOC107418694 LOC107417766 LOC107416393 LOC107416879 LOC107415901 LOC107431891 LOC107421637 LOC107415246 LOC107417031 LOC107434819 LOC107408072 LOC107422752 LOC107422119 LOC107433421 LOC107426813 LOC107408220
LOC107411312 LOC107404840 LOC107420435 LOC107425737 LOC107435379 LOC107424423 LOC107426334 LOC107412635 LOC107419699 LOC107419223 LOC107410228 LOC107417846 LOC107418939 LOC107408374 LOC107427631 LOC107422919 LOC107425925 LOC107417382 LOC107433754 LOC107413029 LOC107425980 LOC107416023 LOC107431692 LOC107412039 LOC107426895
LOC107408062 LOC107433235 LOC107418014 LOC107413888 LOC107422021 LOC107410996 LOC107424945 LOC107433120 LOC107432260 LOC107417649 LOC107411420 LOC107404048 LOC107417517 LOC107425854 LOC107424615 LOC107423862 LOC107435844 LOC107404668 LOC107421661 LOC107418344 LOC107421803 LOC107403458 LOC107412288 LOC107422487 LOC107425799
LOC107432306 LOC107416310 LOC107407208 LOC107418215 LOC107422109 LOC107413385 LOC107417796 LOC107405349 LOC107424473 LOC107424610 LOC107407289 LOC107414798 LOC107412731 LOC107419229 LOC107414981 LOC107416275 LOC107413846 LOC107407045 LOC107430225 LOC107427219 LOC107418854 LOC107420817 LOC107403869 LOC107414566 LOC107404382
LOC107413222 LOC107420201 LOC107407328 LOC107415436 LOC107407170 LOC107434582 LOC107417986 LOC107433313 LOC107430607 TRNAN-GUU LOC107421643 LOC107412545 LOC107424298 LOC107414599 LOC107413227 LOC107414982 LOC107405716 LOC107420564 LOC107413025 LOC107409360 LOC107420392 LOC107435948 LOC107426712 LOC107422704 LOC107412763
LOC107428794 LOC107425519 LOC107430549 LOC107415723 LOC107421251 LOC107412843 LOC107419666 LOC107418211 LOC107426916 LOC107417663 LOC107427290 LOC107418346 LOC107406000 LOC107407126 LOC107418102 LOC107419404 LOC107415665 LOC107420685 LOC107412320 LOC107413213 LOC107417142 LOC107420266 LOC107419096 LOC107421833 LOC107419140
LOC107418372 TRNAD-GUC LOC107416724 LOC107407161 LOC107425569 LOC107412196 LOC107407845 LOC107427116 LOC107434753 LOC107426528 LOC107430236 LOC107414053 LOC107418442 LOC107403409 LOC107426633 LOC107426912 LOC107414531 LOC107431793 LOC107409114 LOC107425149 LOC107434983 LOC107404057 LOC107430869 LOC107428877 LOC107421820
LOC107405359 LOC107423663 LOC107423276 LOC107411743 LOC107434811 LOC107409567 LOC107426530 LOC107433977 LOC107416122 LOC107417603 LOC107403511 LOC107427053 LOC107417567 LOC107430239 LOC107417976 LOC107420915 LOC107406857 LOC107411165 LOC107432939 LOC107425447 LOC107419247 LOC107411013 LOC107403400 LOC107408506 LOC107413373
LOC107421526 LOC107425741 LOC107427690 LOC107412439 LOC107408820 LOC107432013 LOC107435126 LOC107411916 LOC107429179 LOC107413280 LOC107426592 LOC107410226 LOC107418390 LOC107417892 LOC107421811 LOC107421381 LOC107418557 LOC107434323 LOC107422621 LOC107432312 LOC107405968 LOC107424108 LOC107425317 LOC107418892 TRNAQ-CUG
LOC107430718 LOC107431586 LOC107418343 LOC107421762 LOC107403538 LOC107423506 LOC107420566 LOC107412160 LOC107406041 LOC107419438 LOC107409488 LOC107427980 LOC107414009 LOC107426238 LOC107413338 LOC107429285 LOC107428164 LOC107428167 LOC107413210 LOC107408899 LOC107420323 LOC107433218 LOC107434123 LOC107412963 LOC107435701
LOC107419970 LOC107419597 LOC107425807 LOC107416304 LOC107403586 LOC107429712 LOC107410613 LOC107426520 LOC107403940 LOC107414399 LOC107429162 LOC107426459 LOC107424530 LOC107405681 LOC107428123 LOC107428161 LOC107434238 LOC107417578 LOC107422792 LOC107411645 LOC107404705 LOC107425645 LOC107428547 LOC107424342 LOC107421615
LOC107405501 LOC107429518 LOC107421782 LOC107421225 LOC107420590 LOC107427078 LOC107419851 LOC107420176 LOC107418184 LOC107405289 LOC107430404 LOC107405536 LOC107434218 LOC107424648 LOC107411792 LOC107427055 LOC107433530 LOC107408626 LOC107422281 LOC107411874 LOC107427812 LOC107430653 LOC107430235 LOC107420401 LOC107410625
LOC107429487 LOC107427934 LOC107434800 LOC107429652 LOC107417662 LOC107407911

Regulon: LOC107404478 targets
Product: myb-related protein 308
